Cellular respiration > tricarboxylic acid cycle > 2-oxoglutarate dehydrogenase complex > dihydrolipoamide dehydrogenase component E3
Vaccinium macrocarpon, MapMan bin assignment (PLAZA 5.0)

Identifier: 2.3.4.3
Parent bin: Cellular respiration > tricarboxylic acid cycle > 2-oxoglutarate dehydrogenase complex

Genes assigned to this bin (2):
- vmacro15163
- vmacro07980
